Organism: Pichia membranifaciens. Proteins placed by automatic annotation (unreviewed entries).

Sub-pathway: 2-hydroxy-3-oxobutyl phosphate from D-ribulose 5-phosphate
Step 1 of 1: 3,4-dihydroxy-2-butanone-4-phosphate synthase (EC 4.1.99.12). Genes: PMKS-000800 (A0A1Q2YCP1)
  D-ribulose 5-phosphate = (2S)-2-hydroxy-3-oxobutyl phosphate + formate + H(+) [RHEA:18457]

Pathway: riboflavin biosynthesis (cofactor biosynthesis) in Pichia membranifaciens.
